Pathway: Alanine, aspartate and glutamate metabolism - Leptotrichia alba
KEGG pathway lala00250
Organism: Leptotrichia alba (Prokaryotes > Bacteria > Fusobacteriota > Leptotrichia)
Derived from the reference map by orthology, which does not show that the pathway is active here.
Only part of this genome's gene assignments is listed here.
Class: Metabolism > Amino acid metabolism

Reactions
* L-Glutamine => Ammonia + L-Glutamate. L-Glutamine + H2O <=> L-Glutamate + Ammonia (R00256, EC 6.3.5.5). Catalysed by carbamoyl-phosphate synthase large subunit: carB (AB8B28_05030); carbamoyl-phosphate synthase small subunit: carA (AB8B28_05035).
* L-Glutamine => Carbamoyl phosphate. 2 ATP + L-Glutamine + HCO3- + H2O <=> 2 ADP + Orthophosphate + L-Glutamate + Carbamoyl phosphate (R00575, EC 6.3.5.5). Catalysed by carbamoyl-phosphate synthase large subunit: carB; carbamoyl-phosphate synthase small subunit: carA.
* L-Glutamine => D-Glucosamine 6-phosphate. L-Glutamine + D-Fructose 6-phosphate <=> L-Glutamate + D-Glucosamine 6-phosphate (R00768, EC 2.6.1.16). Catalysed by glutamine---fructose-6-phosphate transaminase (isomerizing): glmS (AB8B28_01145).
* L-Glutamine => 5-Phosphoribosylamine. 5-Phosphoribosylamine + Diphosphate + L-Glutamate <=> L-Glutamine + 5-Phospho-alpha-D-ribose 1-diphosphate + H2O (R01072, EC 2.4.2.14). Catalysed by amidophosphoribosyltransferase: purF (AB8B28_04745).
* L-Aspartate => L-Asparagine. ATP + L-Aspartate + Ammonia <=> AMP + Diphosphate + L-Asparagine (R00483, EC 6.3.1.1). Catalysed by aspartate--ammonia ligase: asnA (AB8B28_04635).
* N6-(1,2-Dicarboxyethyl)-AMP => Fumarate. N6-(1,2-Dicarboxyethyl)-AMP <=> Fumarate + AMP (R01083, EC 4.3.2.2). Catalysed by adenylosuccinate lyase: purB (AB8B28_04285).
* L-Aspartate => N-Carbamoyl-L-aspartate. Carbamoyl phosphate + L-Aspartate <=> Orthophosphate + N-Carbamoyl-L-aspartate (R01397, EC 2.1.3.2). Catalysed by aspartate carbamoyltransferase catalytic subunit: pyrB (AB8B28_08080); aspartate carbamoyltransferase regulatory subunit: pyrI (AB8B28_08075).
